L-arginine biosynthesis in Xenorhabdus ishibashii

Class: Amino-acid biosynthesis. Proteins placed by automatic annotation (unreviewed entries).

Sub-pathway: L-ornithine from N(2)-acetyl-L-ornithine (linear)
Step 1 of 1: acetylornithine deacetylase (EC 3.5.1.16). Genes: argE (Xish_01531, A0A2D0KFW2)
  N(2)-acetyl-L-ornithine + H2O = L-ornithine + acetate [RHEA:15941]

Sub-pathway: N(2)-acetyl-L-ornithine from L-glutamate
Step 1 of 4: amino-acid N-acetyltransferase (EC 2.3.1.1). Genes: argA (Xish_01261, A0A2D0KFV4)
  L-glutamate + acetyl-CoA = N-acetyl-L-glutamate + CoA + H(+) [RHEA:24292]
Step 2 of 4: acetylglutamate kinase (EC 2.7.2.8). Genes: argB (Xish_01529, A0A2D0KGH5)
  N-acetyl-L-glutamate + ATP = N-acetyl-L-glutamyl 5-phosphate + ADP [RHEA:14629]
Step 3 of 4: N-acetyl-gamma-glutamyl-phosphate reductase (EC 1.2.1.38). Genes: argC (Xish_01530, A0A2D0KFY7)
  N-acetyl-L-glutamate 5-semialdehyde + phosphate + NADP(+) = N-acetyl-L-glutamyl 5-phosphate + NADPH + H(+) [RHEA:21588]
Step 4 of 4: acetylornithine transaminase (EC 2.6.1.11); succinyldiaminopimelate transaminase (EC 2.6.1.17). Genes: argD (Xish_01889, A0A2D0KH09), argD (Xish_02867, A0A2D0KJN4)
  N(2)-acetyl-L-ornithine + 2-oxoglutarate = N-acetyl-L-glutamate 5-semialdehyde + L-glutamate [RHEA:18049]
  N-succinyl-(2S,6S)-2,6-diaminopimelate + 2-oxoglutarate = (S)-2-succinylamino-6-oxoheptanedioate + L-glutamate [RHEA:11960]

Sub-pathway: carbamoyl phosphate from bicarbonate
Step 1 of 1: carbamoyl-phosphate synthase (glutamine-hydrolyzing) (EC 6.3.5.5). Genes: carA (Xish_01004, A0A2D0KEI4)
  hydrogencarbonate + L-glutamine + 2 ATP + H2O = carbamoyl phosphate + L-glutamate + 2 ADP + phosphate + 2 H(+) [RHEA:18633]
  L-glutamine + H2O = L-glutamate + NH4(+) [RHEA:15889]
Step 1 of 1: carbamoyl-phosphate synthase (glutamine-hydrolyzing) (EC 6.3.5.5); carbamoyl-phosphate synthase (ammonia) (EC 6.3.4.16). Genes: carB (Xish_01005, A0A2D0KEI8)
  hydrogencarbonate + L-glutamine + 2 ATP + H2O = carbamoyl phosphate + L-glutamate + 2 ADP + phosphate + 2 H(+) [RHEA:18633]
  hydrogencarbonate + NH4(+) + 2 ATP = carbamoyl phosphate + 2 ADP + phosphate + 2 H(+) [RHEA:18029]

Sub-pathway: L-arginine from L-ornithine and carbamoyl phosphate
Step 2 of 3: argininosuccinate synthase (EC 6.3.4.5). Genes: argG (Xish_01528, A0A2D0KFX7)
  L-citrulline + L-aspartate + ATP = 2-(N(omega)-L-arginino)succinate + AMP + diphosphate + H(+) [RHEA:10932]
Step 3 of 3: argininosuccinate lyase (EC 4.3.2.1). Genes: argH (Xish_01527, A0A2D0KG75)
  2-(N(omega)-L-arginino)succinate = fumarate + L-arginine [RHEA:24020]

Not placed at a step:
Other members. Genes: argR (Xish_01358, A0A2D0KFT4)
